Organism: Gossypium hirsutum
Source: MapMan bin assignment (PLAZA 5.0)

Genes assigned to this bin (4):
Gohir.A07G064400 Gohir.A12G178700 Gohir.D07G069200 Gohir.D12G181300

MapMan bin: Photosynthesis > calvin cycle > phosphopentose epimerase
Identifier: 1.2.10
Parent bin: Photosynthesis > calvin cycle
